Phosphotransferase system (PTS) - Hahella aquimaris
KEGG pathway hahh02060
Organism: Hahella aquimaris (Prokaryotes > Bacteria > other Gammaproteobacteria > Hahella)
The steps and any description are KEGG's general ones. This genome's genes are matched to them by orthology.
Class: Environmental Information Processing > Membrane transport

Interactions and regulation (reference wiring, genes placed by orthology)
  ptsP activates O5O45_01355 [ptsO] by phosphorylation.
  O5O45_01355 [ptsO] activates ptsN by phosphorylation.
  Nitrogen is linked to ptsN (relation type not given).

Genes
  ptsP (O5O45_30240): phosphoenolpyruvate--protein phosphotransferase [K08484; EC 2.7.3.9]
  ptsP (O5O45_02415): phosphoenolpyruvate--protein phosphotransferase [K08484; EC 2.7.3.9]
  O5O45_01355: HPr family phosphocarrier protein [K08485]
  ptsN (O5O45_01365): PTS IIA-like nitrogen regulatory protein PtsN [K02806; EC 2.7.1.-]
